A KEGG organism pathway
Organism: Leishmania major (Eukaryotes > Protists > Euglenozoa > Kinetoplasts)
Derived from the reference map by orthology, which does not show that the pathway is active here.

## Reaction sequence 1
1. Oxaloacetate + Acetyl-CoA <=> Citrate. Citrate + CoA <=> Acetyl-CoA + H2O + Oxaloacetate (R00351, EC 2.3.3.1). Catalysed by citrate synthase: LMJF_18_0680, LMJF_18_0670.
2. Citrate <=> Isocitrate. Citrate <=> cis-Aconitate + H2O (R01325, EC 4.2.1.3). Catalysed by aconitate hydratase: LMJF_18_0510. Then: Isocitrate <=> cis-Aconitate + H2O (R01900, EC 4.2.1.3). Catalysed by aconitate hydratase: LMJF_18_0510. Alternatively: Citrate <=> Isocitrate (R01324, EC 4.2.1.3). Catalysed by aconitate hydratase: LMJF_18_0510.
3. Isocitrate => 2-Oxoglutarate. Isocitrate + NADP+ <=> Oxalosuccinate + NADPH + H+ (R01899, EC 1.1.1.42). Catalysed by isocitrate dehydrogenase: LMJF_10_0290, LMJF_33_2550. Then: Oxalosuccinate <=> 2-Oxoglutarate + CO2 (R00268, EC 1.1.1.42). Catalysed by isocitrate dehydrogenase: LMJF_10_0290, LMJF_33_2550. Alternatively: Isocitrate + NADP+ <=> 2-Oxoglutarate + CO2 + NADPH + H+ (R00267, EC 1.1.1.42). Catalysed by isocitrate dehydrogenase: LMJF_10_0290, LMJF_33_2550.

## Reaction sequence 2
1. Pyruvate + Thiamin diphosphate => 2-(alpha-Hydroxyethyl)thiamine diphosphate. Pyruvate + Thiamin diphosphate <=> 2-(alpha-Hydroxyethyl)thiamine diphosphate + CO2 (R00014, EC 1.2.4.1). Catalysed by pyruvate dehydrogenase E1 component subunit alpha: LMJF_18_1380; pyruvate dehydrogenase E1 component subunit beta: LMJF_25_1710.
2. 2-(alpha-Hydroxyethyl)thiamine diphosphate + Enzyme N6-(lipoyl)lysine <=> [Dihydrolipoyllysine-residue acetyltransferase] S-acetyldihydrolipoyllysine + Thiamin diphosphate (R03270, EC 1.2.4.1). Catalysed by pyruvate dehydrogenase E1 component subunit alpha: LMJF_18_1380; pyruvate dehydrogenase E1 component subunit beta: LMJF_25_1710.
3. [Dihydrolipoyllysine-residue acetyltransferase] S-acetyldihydrolipoyllysine <=> Acetyl-CoA + Enzyme N6-(dihydrolipoyl)lysine. Acetyl-CoA + Enzyme N6-(dihydrolipoyl)lysine <=> CoA + [Dihydrolipoyllysine-residue acetyltransferase] S-acetyldihydrolipoyllysine (R02569, EC 2.3.1.12). Catalysed by pyruvate dehydrogenase E2 component (dihydrolipoyllysine-residue acetyltransferase): LMJF_21_0550, LMJF_36_2660.
* Alternative to steps 1-3: Pyruvate => Acetyl-CoA. Pyruvate + CoA + NAD+ <=> Acetyl-CoA + CO2 + NADH + H+ (R00209, EC 1.2.1.104). Catalysed by pyruvate dehydrogenase E1 component subunit alpha: LMJF_18_1380; pyruvate dehydrogenase E1 component subunit beta: LMJF_25_1710; dihydrolipoyl dehydrogenase: LMJF_31_2650, GCVL-2 (LMJF_32_3310), LMJF_31_2640, GCVL-1 (LMJF_29_1830); pyruvate dehydrogenase E2 component (dihydrolipoyllysine-residue acetyltransferase): LMJF_21_0550, LMJF_36_2660.
4. Enzyme N6-(dihydrolipoyl)lysine <=> Enzyme N6-(lipoyl)lysine. Enzyme N6-(dihydrolipoyl)lysine + NAD+ <=> Enzyme N6-(lipoyl)lysine + NADH + H+ (R07618, EC 1.8.1.4). Catalysed by dihydrolipoyl dehydrogenase: LMJF_31_2650, GCVL-2, LMJF_31_2640, GCVL-1.

## Reaction sequence 3
1. Acetyl-CoA + Oxaloacetate <=> Citrate. Reaction R00351 (LMJF_18_0680, LMJF_18_0670), as in step 1 of reaction sequence 1.
2. Citrate <=> Isocitrate. Reaction R01325 (LMJF_18_0510), as in step 2 of reaction sequence 1. Then: Reaction R01900 (LMJF_18_0510), as in step 2 of reaction sequence 1. Alternatively: Reaction R01324 (LMJF_18_0510), as in step 2 of reaction sequence 1.
3. Isocitrate => 2-Oxoglutarate. Reaction R01899 (LMJF_10_0290, LMJF_33_2550), as in step 3 of reaction sequence 1. Then: Reaction R00268 (LMJF_10_0290, LMJF_33_2550), as in step 3 of reaction sequence 1. Alternatively: Reaction R00267 (LMJF_10_0290, LMJF_33_2550), as in step 3 of reaction sequence 1.
4. 2-Oxoglutarate + Enzyme N6-(lipoyl)lysine => [Dihydrolipoyllysine-residue succinyltransferase] S-succinyldihydrolipoyllysine. 2-Oxoglutarate + Thiamin diphosphate <=> 3-Carboxy-1-hydroxypropyl-ThPP + CO2 (R00621, EC 1.2.4.2). Catalysed by 2-oxoglutarate dehydrogenase E1 component: LMJF_36_3470, LMJF_27_0880. Then: 3-Carboxy-1-hydroxypropyl-ThPP + Enzyme N6-(lipoyl)lysine <=> [Dihydrolipoyllysine-residue succinyltransferase] S-succinyldihydrolipoyllysine + Thiamin diphosphate (R03316, EC 1.2.4.2). Catalysed by 2-oxoglutarate dehydrogenase E1 component: LMJF_36_3470, LMJF_27_0880. Alternatively: 2-Oxoglutarate + Enzyme N6-(lipoyl)lysine <=> [Dihydrolipoyllysine-residue succinyltransferase] S-succinyldihydrolipoyllysine + CO2 (R01700, EC 1.2.4.2). Catalysed by 2-oxoglutarate dehydrogenase E1 component: LMJF_36_3470, LMJF_27_0880.
5. [Dihydrolipoyllysine-residue succinyltransferase] S-succinyldihydrolipoyllysine <=> Succinyl-CoA + Enzyme N6-(dihydrolipoyl)lysine. Succinyl-CoA + Enzyme N6-(dihydrolipoyl)lysine <=> CoA + [Dihydrolipoyllysine-residue succinyltransferase] S-succinyldihydrolipoyllysine (R02570, EC 2.3.1.61). Catalysed by 2-oxoglutarate dehydrogenase E2 component (dihydrolipoamide succinyltransferase): LMJF_28_2420.
6. Enzyme N6-(dihydrolipoyl)lysine <=> Enzyme N6-(lipoyl)lysine. Reaction R07618 (LMJF_31_2650, GCVL-2, LMJF_31_2640, GCVL-1), as in step 4 of reaction sequence 2.
7. Succinyl-CoA <=> Succinate. GTP + Succinate + CoA <=> GDP + Orthophosphate + Succinyl-CoA (R00432, EC 6.2.1.4). Catalysed by succinyl-CoA synthetase alpha subunit: LMJF_25_2140, LMJF_25_2130; succinyl-CoA synthetase beta subunit: LMJF_36_2950. Alternatively: ITP + Succinate + CoA <=> IDP + Orthophosphate + Succinyl-CoA (R00727, EC 6.2.1.4). Catalysed by succinyl-CoA synthetase alpha subunit: LMJF_25_2140, LMJF_25_2130; succinyl-CoA synthetase beta subunit: LMJF_36_2950.
8. Succinate <=> Fumarate. Quinone + Succinate <=> Hydroquinone + Fumarate (R02164, EC 1.3.5.1). Catalysed by succinate dehydrogenase (ubiquinone) flavoprotein subunit: LMJF_24_1630.
9. Fumarate <=> (S)-Malate. (S)-Malate <=> Fumarate + H2O (R01082, EC 4.2.1.2). Catalysed by fumarate hydratase, class I: LMJF_24_0320, LMJF_29_1960.
10. (S)-Malate <=> Oxaloacetate. (S)-Malate + NAD+ <=> Oxaloacetate + NADH + H+ (R00342, EC 1.1.1.37). Catalysed by malate dehydrogenase: cMDH (LMJF_28_2860); malate dehydrogenase: mMDH (LMJF_34_0160), LMJF_34_0140, LMJF_34_0130, gMDH (LMJF_19_0710), LMJF_34_0150.

## Further reactions
* Oxaloacetate => Phosphoenolpyruvate. ATP + Oxaloacetate <=> ADP + Phosphoenolpyruvate + CO2 (R00341, EC 4.1.1.49). Catalysed by phosphoenolpyruvate carboxykinase (ATP): LMJF_27_1805, LMJF_27_1810.

## Compounds on the reference map, across all species
Pyruvate; Acetyl-CoA; 2-Oxoglutarate; Oxaloacetate; Succinate; Thiamin diphosphate; Phosphoenolpyruvate; Succinyl-CoA; Fumarate; (S)-Malate; Citrate; Isocitrate; cis-Aconitate; 2-(alpha-Hydroxyethyl)thiamine diphosphate; Oxalosuccinate; 3-Carboxy-1-hydroxypropyl-ThPP; Enzyme N6-(lipoyl)lysine; Enzyme N6-(dihydrolipoyl)lysine; [Dihydrolipoyllysine-residue succinyltransferase] S-succinyldihydrolipoyllysine; [Dihydrolipoyllysine-residue acetyltransferase] S-acetyldihydrolipoyllysine

The pathway described above: Citrate cycle (TCA cycle) - Leishmania major
KEGG pathway lma00020
Class: Metabolism > Carbohydrate metabolism

The citrate cycle (TCA cycle, Krebs cycle) is an important aerobic pathway for the final steps of the oxidation of carbohydrates and fatty acids. The cycle starts with acetyl-CoA, the activated form of acetate, derived from glycolysis and pyruvate oxidation for carbohydrates and from beta oxidation of fatty acids. The two-carbon acetyl group in acetyl-CoA is transferred to the four-carbon compound of oxaloacetate to form the six-carbon compound of citrate. In a series of reactions two carbons in citrate are oxidized to CO2 and the reaction pathway supplies NADH for use in the oxidative phosphorylation and other metabolic processes. The pathway also supplies important precursor metabolites including 2-oxoglutarate. At the end of the cycle the remaining four-carbon part is transformed back to oxaloacetate. According to the genome sequence data, many organisms seem to lack genes for the full cycle, but contain genes for specific segments.

## Modules complete in this genome
* Citrate cycle, first carbon oxidation, oxaloacetate => 2-oxoglutarate (M00010)
* Gluconeogenesis, oxaloacetate => fructose-6P (M00003)
* Pyruvate oxidation, pyruvate => acetyl-CoA (M00307)

## Related pathways
* Glycolysis / Gluconeogenesis; Ascorbate and aldarate metabolism; Fatty acid biosynthesis; Fatty acid elongation; Fatty acid degradation; Oxidative phosphorylation; Arginine biosynthesis; Alanine, aspartate and glutamate metabolism; Valine, leucine and isoleucine degradation; Tyrosine metabolism; Glyoxylate and dicarboxylate metabolism
